Vibrio cholerae infection - Thiothrix subterranea
KEGG pathway tsb05110
Organism: Thiothrix subterranea (Prokaryotes > Bacteria > other Gammaproteobacteria > Thiothrix)
The steps and any description are KEGG's general ones. This genome's genes are matched to them by orthology.
Class: Human Diseases > Infectious disease: bacterial

Cholera toxin (CTX) is one of the main virulence factors of Vibrio cholerae. Once secreted, CTX B-chain (CTXB) binds to ganglioside GM1 on the surface of the host's cells. After binding takes place, the entire CTX complex is carried from plasma membrane (PM) to endoplasmic reticulum (ER). In the ER, the A-chain (CTXA) is recognized by protein disulfide isomerase (PDI), unfolded, and delivered to the membrane where the membrane-associated ER-oxidase, Ero1, oxidizes PDI to release the CTXA into the protein-conducting channel, Sec61. CTXA is then retro-translocated to the cytosol and induces water and electrolyte secretion by increasing cAMP levels via adenylate cyclase (AC) to exert toxicity. Other than CTX, Vibrio cholerae generates several toxins that are perilous to eukaryotic cells. Zonula occludens toxin (ZOT) causes tight junction disruption through protein kinase C-dependent actin polymerization. RTX toxin (RtxA) causes actin depolymerization by covalently cross-linking actin monomers into dimers, trimers, and higher multimers. Vibrio cholerae cytolysin (VCC) is an important pore-forming toxin. The assembly of VCC anion channels in cells cause vacuolization and lysis.

[Genes]
* HMY34_19675: DUF2075 domain-containing protein [K10954]
